Pathway: Fatty acid degradation - Helobdella robusta
KEGG pathway hro00071
Organism: Helobdella robusta (Eukaryotes > Animals > other Protostomes > Annelids)
Projected from a reference pathway through KEGG orthologs, so not all of it need apply to this organism.
Class: Metabolism > Lipid metabolism

beta-Oxidation (module M00087, complete in this genome)
1. Palmitoyl-CoA => trans-Hexadec-2-enoyl-CoA. Palmitoyl-CoA + FAD <=> trans-Hexadec-2-enoyl-CoA + FADH2 (R01279, EC 1.3.3.6, 1.3.8.8, 1.3.8.9). Catalysed by acyl-CoA oxidase: HELRODRAFT_114129, HELRODRAFT_181936, HELRODRAFT_189284; long-chain-acyl-CoA dehydrogenase: HELRODRAFT_158178; very long chain acyl-CoA dehydrogenase: HELRODRAFT_186034.
2. trans-Hexadec-2-enoyl-CoA <=> (S)-3-Hydroxyhexadecanoyl-CoA. (S)-3-Hydroxyhexadecanoyl-CoA <=> trans-Hexadec-2-enoyl-CoA + H2O (R04738, EC 4.2.1.17). Catalysed by enoyl-CoA hydratase: HELRODRAFT_79551; enoyl-CoA hydratase / long-chain 3-hydroxyacyl-CoA dehydrogenase: HELRODRAFT_194454.
3. (S)-3-Hydroxyhexadecanoyl-CoA <=> 3-Oxopalmitoyl-CoA. (S)-3-Hydroxyhexadecanoyl-CoA + NAD+ <=> 3-Oxopalmitoyl-CoA + NADH + H+ (R04737, EC 1.1.1.211, 1.1.1.35). Catalysed by 3-hydroxyacyl-CoA dehydrogenase: HELRODRAFT_185875; enoyl-CoA hydratase / long-chain 3-hydroxyacyl-CoA dehydrogenase: HELRODRAFT_194454.
4. 3-Oxopalmitoyl-CoA <=> Tetradecanoyl-CoA + Acetyl-CoA. Tetradecanoyl-CoA + Acetyl-CoA <=> CoA + 3-Oxopalmitoyl-CoA (R03991, EC 2.3.1.16). Catalysed by acetyl-CoA acyltransferase 2: HELRODRAFT_186335; acetyl-CoA acyltransferase: HELRODRAFT_99230.
5. Tetradecanoyl-CoA => trans-Tetradec-2-enoyl-CoA. Tetradecanoyl-CoA + FAD <=> trans-Tetradec-2-enoyl-CoA + FADH2 (R03990, EC 1.3.3.6, 1.3.8.8, 1.3.8.9). Catalysed by acyl-CoA oxidase: HELRODRAFT_114129, HELRODRAFT_181936, HELRODRAFT_189284; long-chain-acyl-CoA dehydrogenase: HELRODRAFT_158178; very long chain acyl-CoA dehydrogenase: HELRODRAFT_186034.
6. trans-Tetradec-2-enoyl-CoA <=> (S)-3-Hydroxytetradecanoyl-CoA. (S)-3-Hydroxytetradecanoyl-CoA <=> trans-Tetradec-2-enoyl-CoA + H2O (R04740, EC 4.2.1.17). Catalysed by enoyl-CoA hydratase: HELRODRAFT_79551; enoyl-CoA hydratase / long-chain 3-hydroxyacyl-CoA dehydrogenase: HELRODRAFT_194454.
7. (S)-3-Hydroxytetradecanoyl-CoA <=> 3-Oxotetradecanoyl-CoA. (S)-3-Hydroxytetradecanoyl-CoA + NAD+ <=> 3-Oxotetradecanoyl-CoA + NADH (R04739, EC 1.1.1.211, 1.1.1.35). Catalysed by 3-hydroxyacyl-CoA dehydrogenase: HELRODRAFT_185875; enoyl-CoA hydratase / long-chain 3-hydroxyacyl-CoA dehydrogenase: HELRODRAFT_194454.
8. 3-Oxotetradecanoyl-CoA <=> Lauroyl-CoA + Acetyl-CoA. Lauroyl-CoA + Acetyl-CoA <=> CoA + 3-Oxotetradecanoyl-CoA (R03858, EC 2.3.1.16). Catalysed by acetyl-CoA acyltransferase 2: HELRODRAFT_186335; acetyl-CoA acyltransferase: HELRODRAFT_99230.
9. Lauroyl-CoA => 2-trans-Dodecenoyl-CoA. Lauroyl-CoA + FAD <=> 2-trans-Dodecenoyl-CoA + FADH2 (R03857, EC 1.3.3.6, 1.3.8.8). Catalysed by acyl-CoA oxidase: HELRODRAFT_114129, HELRODRAFT_181936, HELRODRAFT_189284; long-chain-acyl-CoA dehydrogenase: HELRODRAFT_158178.
10. 2-trans-Dodecenoyl-CoA <=> (S)-3-Hydroxydodecanoyl-CoA. (S)-3-Hydroxydodecanoyl-CoA <=> 2-trans-Dodecenoyl-CoA + H2O (R04170, EC 4.2.1.17). Catalysed by enoyl-CoA hydratase: HELRODRAFT_79551; enoyl-CoA hydratase / long-chain 3-hydroxyacyl-CoA dehydrogenase: HELRODRAFT_194454.
11. (S)-3-Hydroxydodecanoyl-CoA <=> 3-Oxododecanoyl-CoA. (S)-3-Hydroxydodecanoyl-CoA + NAD+ <=> 3-Oxododecanoyl-CoA + NADH + H+ (R04741, EC 1.1.1.211, 1.1.1.35). Catalysed by 3-hydroxyacyl-CoA dehydrogenase: HELRODRAFT_185875; enoyl-CoA hydratase / long-chain 3-hydroxyacyl-CoA dehydrogenase: HELRODRAFT_194454.
12. 3-Oxododecanoyl-CoA <=> Decanoyl-CoA + Acetyl-CoA. Decanoyl-CoA + Acetyl-CoA <=> CoA + 3-Oxododecanoyl-CoA (R04742, EC 2.3.1.16). Catalysed by acetyl-CoA acyltransferase 2: HELRODRAFT_186335; acetyl-CoA acyltransferase: HELRODRAFT_99230.
13. Decanoyl-CoA => trans-Dec-2-enoyl-CoA. Decanoyl-CoA + FAD <=> trans-Dec-2-enoyl-CoA + FADH2 (R04754, EC 1.3.3.6, 1.3.8.8). Catalysed by acyl-CoA oxidase: HELRODRAFT_114129, HELRODRAFT_181936, HELRODRAFT_189284; long-chain-acyl-CoA dehydrogenase: HELRODRAFT_158178.
14. trans-Dec-2-enoyl-CoA <=> (S)-Hydroxydecanoyl-CoA. (S)-Hydroxydecanoyl-CoA <=> trans-Dec-2-enoyl-CoA + H2O (R04744, EC 4.2.1.17). Catalysed by enoyl-CoA hydratase: HELRODRAFT_79551; enoyl-CoA hydratase / long-chain 3-hydroxyacyl-CoA dehydrogenase: HELRODRAFT_194454.
15. (S)-Hydroxydecanoyl-CoA <=> 3-Oxodecanoyl-CoA. (S)-Hydroxydecanoyl-CoA + NAD+ <=> 3-Oxodecanoyl-CoA + NADH + H+ (R04743, EC 1.1.1.211, 1.1.1.35). Catalysed by 3-hydroxyacyl-CoA dehydrogenase: HELRODRAFT_185875; enoyl-CoA hydratase / long-chain 3-hydroxyacyl-CoA dehydrogenase: HELRODRAFT_194454.
16. 3-Oxodecanoyl-CoA <=> Octanoyl-CoA + Acetyl-CoA. Octanoyl-CoA + Acetyl-CoA <=> CoA + 3-Oxodecanoyl-CoA (R03778, EC 2.3.1.16). Catalysed by acetyl-CoA acyltransferase 2: HELRODRAFT_186335; acetyl-CoA acyltransferase: HELRODRAFT_99230.
17. Octanoyl-CoA => trans-Oct-2-enoyl-CoA. Octanoyl-CoA + FAD <=> trans-Oct-2-enoyl-CoA + FADH2 (R03777, EC 1.3.3.6, 1.3.8.8). Catalysed by acyl-CoA oxidase: HELRODRAFT_114129, HELRODRAFT_181936, HELRODRAFT_189284; long-chain-acyl-CoA dehydrogenase: HELRODRAFT_158178.
18. trans-Oct-2-enoyl-CoA <=> (S)-3-Hydroxyoctanoyl-CoA. (S)-3-Hydroxyoctanoyl-CoA <=> trans-Oct-2-enoyl-CoA + H2O (R04746, EC 4.2.1.17). Catalysed by enoyl-CoA hydratase: HELRODRAFT_79551; enoyl-CoA hydratase / long-chain 3-hydroxyacyl-CoA dehydrogenase: HELRODRAFT_194454.
19. (S)-3-Hydroxyoctanoyl-CoA <=> 3-Oxooctanoyl-CoA. (S)-3-Hydroxyoctanoyl-CoA + NAD+ <=> 3-Oxooctanoyl-CoA + NADH + H+ (R04745, EC 1.1.1.211, 1.1.1.35). Catalysed by 3-hydroxyacyl-CoA dehydrogenase: HELRODRAFT_185875; enoyl-CoA hydratase / long-chain 3-hydroxyacyl-CoA dehydrogenase: HELRODRAFT_194454.
20. 3-Oxooctanoyl-CoA <=> Hexanoyl-CoA + Acetyl-CoA. Hexanoyl-CoA + Acetyl-CoA <=> CoA + 3-Oxooctanoyl-CoA (R04747, EC 2.3.1.16). Catalysed by acetyl-CoA acyltransferase 2: HELRODRAFT_186335; acetyl-CoA acyltransferase: HELRODRAFT_99230.
21. Hexanoyl-CoA => trans-Hex-2-enoyl-CoA. Hexanoyl-CoA + FAD <=> trans-Hex-2-enoyl-CoA + FADH2 (R04751, EC 1.3.3.6, 1.3.8.1, 1.3.8.8). Catalysed by acyl-CoA oxidase: HELRODRAFT_114129, HELRODRAFT_181936, HELRODRAFT_189284; butyryl-CoA dehydrogenase: HELRODRAFT_109402; long-chain-acyl-CoA dehydrogenase: HELRODRAFT_158178.
22. trans-Hex-2-enoyl-CoA <=> (S)-Hydroxyhexanoyl-CoA. (S)-Hydroxyhexanoyl-CoA <=> trans-Hex-2-enoyl-CoA + H2O (R04749, EC 4.2.1.17). Catalysed by enoyl-CoA hydratase: HELRODRAFT_79551; enoyl-CoA hydratase / long-chain 3-hydroxyacyl-CoA dehydrogenase: HELRODRAFT_194454.
23. (S)-Hydroxyhexanoyl-CoA <=> 3-Oxohexanoyl-CoA. (S)-Hydroxyhexanoyl-CoA + NAD+ <=> 3-Oxohexanoyl-CoA + NADH + H+ (R04748, EC 1.1.1.211, 1.1.1.35). Catalysed by 3-hydroxyacyl-CoA dehydrogenase: HELRODRAFT_185875; enoyl-CoA hydratase / long-chain 3-hydroxyacyl-CoA dehydrogenase: HELRODRAFT_194454.
24. 3-Oxohexanoyl-CoA <=> Butanoyl-CoA + Acetyl-CoA. Acetyl-CoA + Butanoyl-CoA <=> CoA + 3-Oxohexanoyl-CoA (R01177, EC 2.3.1.16, 2.3.1.9). Catalysed by acetyl-CoA C-acetyltransferase: HELRODRAFT_158201, HELRODRAFT_89153; acetyl-CoA acyltransferase 2: HELRODRAFT_186335; acetyl-CoA acyltransferase: HELRODRAFT_99230.
25. Butanoyl-CoA => Crotonoyl-CoA. Butanoyl-CoA + FAD <=> FADH2 + Crotonoyl-CoA (R01175, EC 1.3.3.6, 1.3.8.1). Catalysed by acyl-CoA oxidase: HELRODRAFT_114129, HELRODRAFT_181936, HELRODRAFT_189284; butyryl-CoA dehydrogenase: HELRODRAFT_109402.
26. Crotonoyl-CoA <=> (S)-3-Hydroxybutanoyl-CoA. (S)-3-Hydroxybutanoyl-CoA <=> Crotonoyl-CoA + H2O (R03026, EC 4.2.1.17). Catalysed by enoyl-CoA hydratase: HELRODRAFT_79551; enoyl-CoA hydratase / long-chain 3-hydroxyacyl-CoA dehydrogenase: HELRODRAFT_194454.
27. (S)-3-Hydroxybutanoyl-CoA <=> Acetoacetyl-CoA. (S)-3-Hydroxybutanoyl-CoA + NAD+ <=> Acetoacetyl-CoA + NADH + H+ (R01975, EC 1.1.1.35). Catalysed by 3-hydroxyacyl-CoA dehydrogenase: HELRODRAFT_185875.
28. Acetoacetyl-CoA <=> Acetyl-CoA. 2 Acetyl-CoA <=> CoA + Acetoacetyl-CoA (R00238, EC 2.3.1.16, 2.3.1.9). Catalysed by acetyl-CoA C-acetyltransferase: HELRODRAFT_158201, HELRODRAFT_89153; acetyl-CoA acyltransferase 2: HELRODRAFT_186335; acetyl-CoA acyltransferase: HELRODRAFT_99230.

Further reactions
  Hexadecanoic acid <=> Palmitoyl-CoA. ATP + Hexadecanoic acid + CoA <=> AMP + Palmitoyl-CoA + Diphosphate (R01280, EC 6.2.1.3). Catalysed by long-chain-fatty-acid---CoA ligase: HELRODRAFT_110176, HELRODRAFT_114357, HELRODRAFT_190440, HELRODRAFT_74895; long-chain-fatty-acid---CoA ligase: HELRODRAFT_101643, HELRODRAFT_186206, HELRODRAFT_90723.
  Glutaryl-CoA => Crotonoyl-CoA. Glutaryl-CoA + FAD <=> FADH2 + Crotonoyl-CoA + CO2 (R02487, EC 1.3.8.6). Catalysed by glutaryl-CoA dehydrogenase: HELRODRAFT_187113.
  cis,cis-3,6-Dodecadienoyl-CoA <=> trans,cis-Lauro-2,6-dienoyl-CoA (R04756, EC 5.3.3.8). Catalysed by Delta3-Delta2-enoyl-CoA isomerase: HELRODRAFT_155340; Delta3-Delta2-enoyl-CoA isomerase: HELRODRAFT_110189.
  Primary alcohol <=> Aldehyde. Primary alcohol + NAD+ <=> Aldehyde + NADH + H+ (R00623, EC 1.1.1.1). Catalysed by S-(hydroxymethyl)glutathione dehydrogenase / alcohol dehydrogenase: HELRODRAFT_95088.
  Aldehyde <=> Fatty acid. Aldehyde + NAD+ + H2O <=> Fatty acid + NADH + H+ (R00631, EC 1.2.1.3). Catalysed by aldehyde dehydrogenase (NAD+): HELRODRAFT_187499, HELRODRAFT_194011, HELRODRAFT_97056; aldehyde dehydrogenase family 9 member A1: HELRODRAFT_112795; aldehyde dehydrogenase family 7 member A1: HELRODRAFT_157787.

Modules complete in this genome
  beta-Oxidation, acyl-CoA synthesis (M00086)
  beta-Oxidation (M00087)
